Pathway: Nucleotide excision repair - Sodalis ligni
KEGG pathway slig03420
Organism: Sodalis ligni (Prokaryotes > Bacteria > Enterobacteria > Sodalis)
Derived from the reference map by orthology, which does not show that the pathway is active here.
Class: Genetic Information Processing > Replication and repair

Nucleotide excision repair (NER) is a mechanism to recognize and repair bulky DNA damage caused by compounds, environmental carcinogens, and exposure to UV-light. In humans hereditary defects in the NER pathway are linked to at least three diseases: xeroderma pigmentosum (XP), Cockayne syndrome (CS), and trichothiodystrophy (TTD). The repair of damaged DNA involves at least 30 polypeptides within two different sub-pathways of NER known as transcription-coupled repair (TCR-NER) and global genome repair (GGR-NER). TCR refers to the expedited repair of lesions located in the actively transcribed strand of genes by RNA polymerase II (RNAP II). In GGR-NER the first step of damage recognition involves XPC-hHR23B complex together with XPE complex (in prokaryotes, uvrAB complex). The following steps of GGR-NER and TCR-NER are similar.

Genes
- mfd (GTU79_09310): transcription-repair coupling factor [K03723; EC 5.6.2.4]
- uvrA (GTU79_27765): excinuclease ABC subunit UvrA [K03701]
- uvrB (GTU79_07910): excinuclease ABC subunit [K03702]
- uvrD (GTU79_01725): DNA helicase II [K03657; EC 5.6.2.4]
- GTU79_09840: UvrD-helicase domain-containing protein [K03657; EC 5.6.2.4]
- polA (GTU79_29445): DNA polymerase I [K02335; EC 2.7.7.7]
- ligA (GTU79_20095): NAD-dependent DNA ligase LigA [K01972; EC 6.5.1.2]
